A KEGG organism pathway
Organism: Telluria mixta (Prokaryotes > Bacteria > Betaproteobacteria > Telluria)
Genes are placed on KEGG's reference pathway by orthology. The organism may not use every step.

[Reactions]
* 2-Furoate => 2-Furoyl-CoA. ATP + 2-Furoate + CoA <=> AMP + Diphosphate + 2-Furoyl-CoA (R02986, EC 6.2.1.31). Catalysed by 2-furoate---CoA ligase: P0M04_26580.
* 2-Furoyl-CoA => S-(5-Hydroxy-2-furoyl)-CoA. 2-Furoyl-CoA + Acceptor + H2O <=> S-(5-Hydroxy-2-furoyl)-CoA + Reduced acceptor (R02987, EC 1.3.99.8). Catalysed by 2-furoyl-CoA dehydrogenase large subunit: P0M04_26565; 2-furoyl-CoA dehydrogenase FAD binding subunit: P0M04_26570; 2-furoyl-CoA dehydrogenase 2Fe-2S iron sulfur subunit: P0M04_26575.
* 2-Oxoglutaryl-CoA => 2-Oxoglutarate. 2-Oxoglutaryl-CoA + H2O <=> 2-Oxoglutarate + CoA (R10210). Catalysed by 2-oxoglutaroyl-CoA hydrolase: P0M04_26595.
* 2,5-Furandicarboxylate => 2-Furoate. 2,5-Furandicarboxylate <=> 2-Furoate + CO2 (R10213). Catalysed by 2,5-furandicarboxylate decarboxylase 1: P0M04_26585; 2,5-furandicarboxylate decarboxylase 2: P0M04_26590.

This pathway is Furfural degradation - Telluria mixta.
KEGG pathway tmj00365
Class: Metabolism > Xenobiotics biodegradation and metabolism
